Organism: Schrenkiella parvula
Source: MapMan bin assignment (PLAZA 5.0)

Genes assigned to this bin (1):
- Sp5g30110

MapMan bin: Protein biosynthesis > organelle machinery > plastidial ribosome > small ribosomal subunit proteome > component psRPS9
Identifier: 17.7.2.2.9
Parent bin: Protein biosynthesis > organelle machinery > plastidial ribosome > small ribosomal subunit proteome
